1,4-dihydroxy-2-naphthoate biosynthesis in Nocardiopsis sinuspersici

Class: Quinol/quinone metabolism. Proteins placed by automatic annotation (unreviewed entries).

Sub-pathway: 1,4-dihydroxy-2-naphthoate from chorismate
Step 2 of 7: 2-succinyl-5-enolpyruvyl-6-hydroxy-3-cyclohexene-1-carboxylic-acid synthase (EC 2.2.1.9). Genes: menD (NOSIN_10585, A0A1V3C124)
  isochorismate + 2-oxoglutarate + H(+) = 5-enolpyruvoyl-6-hydroxy-2-succinyl-cyclohex-3-ene-1-carboxylate + CO2 [RHEA:25593]
Step 4 of 7: o-succinylbenzoate synthase (EC 4.2.1.113). Genes: menC (NOSIN_10590, A0A1V3C055)
  (1R,6R)-6-hydroxy-2-succinyl-cyclohexa-2,4-diene-1-carboxylate = 2-succinylbenzoate + H2O [RHEA:10196]
Step 6 of 7: 1,4-dihydroxy-2-naphthoyl-CoA synthase (EC 4.1.3.36). Genes: menB (NOSIN_10595, A0A1V3C0I4)
  2-succinylbenzoyl-CoA + H(+) = 1,4-dihydroxy-2-naphthoyl-CoA + H2O [RHEA:26562]
